Organism: Chiayiivirga flava. Proteins placed by automatic annotation (unreviewed entries).

Member: lipid IVA 3-deoxy-D-manno-octulosonic acid transferase (EC 2.4.99.12). Genes: HNQ52_001458 (A0A7W8D4T7)
  lipid IVA (E. coli) + CMP-3-deoxy-beta-D-manno-octulosonate = alpha-Kdo-(2->6)-lipid IVA (E. coli) + CMP + H(+) [RHEA:28066]
Member: 3-deoxy-D-manno-octulosonic acid kinase (EC 2.7.1.166). Genes: kdkA (HNQ52_002611, A0A7W8G0D5)
  an alpha-Kdo-(2->6)-lipid IVA + ATP = a 4-O-phospho-alpha-Kdo-(2->6)-lipid IVA + ADP + H(+) [RHEA:74271]

Pathway: LPS core biosynthesis (bacterial outer membrane biogenesis) in Chiayiivirga flava.
